Pathway: Glycerophospholipid metabolism - Robiginitalea biformata
KEGG pathway rbi00564
Organism: Robiginitalea biformata (Prokaryotes > Bacteria > Bacteroidota > Robiginitalea)
Genes are placed on KEGG's reference pathway by orthology. The organism may not use every step.
Class: Metabolism > Lipid metabolism

## Phosphatidylethanolamine (PE) biosynthesis, PA => PS => PE (module M00093, complete in this genome)
(1) Phosphatidate => CDP-diacylglycerol. CTP + Phosphatidate <=> Diphosphate + CDP-diacylglycerol (R01799, EC 2.7.7.41). Catalysed by phosphatidate cytidylyltransferase: RB2501_02330.
(2) CDP-diacylglycerol => Phosphatidylserine. CDP-diacylglycerol + L-Serine <=> CMP + Phosphatidylserine (R01800, EC 2.7.8.8). Catalysed by CDP-diacylglycerol---serine O-phosphatidyltransferase: RB2501_11702.
(3) Phosphatidylserine => Phosphatidylethanolamine. Phosphatidylserine <=> Phosphatidylethanolamine + CO2 (R02055, EC 4.1.1.65). Catalysed by phosphatidylserine decarboxylase: RB2501_02335.

## Further reactions
* 1,2-Diacyl-sn-glycerol => Phosphatidate. ATP + 1,2-Diacyl-sn-glycerol <=> ADP + Phosphatidate (R02240, EC 2.7.1.107). Catalysed by diacylglycerol kinase (ATP): RB2501_14294.
* sn-Glycero-3-phosphocholine => sn-Glycerol 3-phosphate + Choline. sn-Glycero-3-phosphocholine + H2O <=> Choline + sn-Glycerol 3-phosphate (R01030, EC 3.1.4.46). Catalysed by glycerophosphoryl diester phosphodiesterase: RB2501_08620.
* sn-Glycerol 3-phosphate <=> Glycerone phosphate. sn-Glycerol 3-phosphate + NAD+ <=> Glycerone phosphate + NADH + H+ (R00842, EC 1.1.1.94). Catalysed by glycerol-3-phosphate dehydrogenase (NAD(P)+): RB2501_07725.
* 1-Acyl-sn-glycerol 3-phosphate => Phosphatidate. Phosphatidate + CoA <=> 1-Acyl-sn-glycerol 3-phosphate + Acyl-CoA (R02241, EC 2.3.1.51). Catalysed by 1-acyl-sn-glycerol-3-phosphate acyltransferase: RB2501_05845, RB2501_06475.
* sn-Glycerol 3-phosphate <=> Glycerone phosphate. sn-Glycerol 3-phosphate + NADP+ <=> Glycerone phosphate + NADPH + H+ (R00844, EC 1.1.1.94). Catalysed by glycerol-3-phosphate dehydrogenase (NAD(P)+): RB2501_07725.
* sn-Glycerol 3-phosphate <=> Glycerone phosphate. sn-Glycerol 3-phosphate + FAD <=> Glycerone phosphate + FADH2 (R00848, EC 1.1.5.3). Catalysed by glycerol-3-phosphate dehydrogenase: RB2501_07720.
* sn-Glycero-3-phosphoethanolamine => Ethanolamine + sn-Glycerol 3-phosphate. sn-Glycero-3-phosphoethanolamine + H2O <=> Ethanolamine + sn-Glycerol 3-phosphate (R01470, EC 3.1.4.46). Catalysed by glycerophosphoryl diester phosphodiesterase: RB2501_08620.
* Phosphatidylglycerol => Cardiolipin. 2 Phosphatidylglycerol <=> Cardiolipin + Glycerol (R07390, EC 2.7.8.-). Catalysed by cardiolipin synthase A/B: RB2501_11917, RB2501_00296.

## Modules complete in this genome
* Phosphatidylethanolamine (PE) biosynthesis, PA => PS => PE (M00093)
